One subsystem of AGORA2 Burkholderia cepacia LO6, a genome-scale metabolic model of Burkholderia cepacia LO6, version 2.01: 30 reactions and 21 genes.

- D-Arabinose 5-phosphate + Water + Phosphoenolpyruvate <-> 3-Deoxy-D-manno-octulosonate 8-phosphate + hydrogenphosphate in the cytosol. 3-deoxy-D-manno-octulosonic-acid 8-phosphate synthease, reversible (EC 2.5.1.55), encoded by Burkholderia_cepacia_LO6__.RAST.CDS.2300.
- Water + 3-Deoxy-D-manno-octulosonate 8-phosphate -> 3-Deoxy-D-manno-2-octulosonate + hydrogenphosphate in the cytosol. 3-deoxy-manno-octulosonate-8-phosphatase (EC 3.1.3.45), encoded by Burkholderia_cepacia_LO6__.RAST.CDS.1567.
- CTP + 3-Deoxy-D-manno-2-octulosonate -> CMP-3-deoxy-D-manno-octulosonate + Diphosphate in the cytosol. 3-deoxy-manno-octulosonate cytidylyltransferase (EC 2.7.7.38), encoded by Burkholderia_cepacia_LO6__.RAST.CDS.1807.
- CMP-3-deoxy-D-manno-octulosonate + KDO-lipid IV(A) <-> CMP + proton + KDO(2)-lipid IV(A) in the cytosol. 3-deoxy-D-manno-octulosonic acid transferase (EC 2.4.99.13), no gene assigned.
- Dodecanoyl-ACP (n-C12:0ACP) + KDO(2)-lipid IV(A) -> acyl carrier protein + KDO(2)-lipid IV(A) with laurate in the cytosol. Endotoxin Synthesis (lauroyl transferase) (EC 2.3.1.-), encoded by Burkholderia_cepacia_LO6__.RAST.CDS.1238.
- KDO(2)-lipid IV(A) with laurate + Myristoyl-ACP (n-C14:0ACP) -> acyl carrier protein + KDO(2)-lipid (A) in the cytosol. Endotoxin Synthesis (myristoyl transferase) (EC 2.3.1.-), no gene assigned.
- ADP-L-glycero-D-manno-heptose + KDO(2)-lipid (A) -> ADP + proton + heptosyl-kdo2-lipidA in the cytosol. heptosyltransferase I (LPS core synthesis) (EC 2.4.1.-), encoded by Burkholderia_cepacia_LO6__.RAST.CDS.3681 or Burkholderia_cepacia_LO6__.RAST.CDS.3590.
- ADP-L-glycero-D-manno-heptose + heptosyl-kdo2-lipidA -> ADP + proton + heptosyl-heptosyl-kdo2-lipidA in the cytosol. heptosyltransferase II (LPS core synthesis) (EC 2.4.1.-), encoded by Burkholderia_cepacia_LO6__.RAST.CDS.435 or Burkholderia_cepacia_LO6__.RAST.CDS.1720 or Burkholderia_cepacia_LO6__.RAST.CDS.2085 or Burkholderia_cepacia_LO6__.RAST.CDS.723 or Burkholderia_cepacia_LO6__.RAST.CDS.720 or Burkholderia_cepacia_LO6__.RAST.CDS.433.
- ATP + heptosyl-heptosyl-kdo2-lipidA -> ADP + proton + phospho-heptosyl-heptosyl-kdo2-lipidA in the cytosol. LPS heptose kinase I (LPS core synthesis) (EC 2.7.1.166), no gene assigned.
- ADP-L-glycero-D-manno-heptose + phospho-heptosyl-heptosyl-kdo2-lipidA -> ADP + proton + heptosyl-phospho-heptosyl-heptosyl-kdo2-lipidA in the cytosol. heptosyltransferase III (LPS core synthesis) (EC 2.4.1.-), no gene assigned.
- ATP + heptosyl-phospho-heptosyl-heptosyl-kdo2-lipidA -> ADP + proton + phospho-heptosyl-phospho-heptosyl-heptosyl-kdo2-lipidA in the cytosol. LPS heptose kinase II (LPS core synthesis) (EC 2.7.1.167), no gene assigned.
- CMP-3-deoxy-D-manno-octulosonate + phospho-heptosyl-phospho-heptosyl-heptosyl-kdo2-lipidA -> CMP + proton + kdo-phospho-heptosyl-phospho-heptosyl-heptosyl-kdo2-lipidA in the cytosol. 3-deoxy-D-manno-octulosonic acid transferase III (LPS core biosynthesis) (EC 2.4.99.12), no gene assigned.
- dTDP-L-rhamnose + kdo-phospho-heptosyl-phospho-heptosyl-heptosyl-kdo2-lipidA -> dTDP + proton + inner core oligosaccharide lipid A (E coli) in the cytosol. rhamnosyltransferase I (LPS core biosynthesis) (EC 2.4.1.-), no gene assigned.
- inner core oligosaccharide lipid A (E coli) + UDPglucose -> glucosyl-inner core oligosaccharide lipid A + proton + UDP in the cytosol. glucosyltransferase I (LPS core synthesis) (EC 2.4.1.-), no gene assigned.
- glucosyl-inner core oligosaccharide lipid A + UDPglucose -> galactosyl-glucosyl-inner core oligosaccharide lipid A + proton + UDP in the cytosol. galactosyltransferase I (LPS core synthesis) (EC 2.4.1.-), no gene assigned.
- galactosyl-glucosyl-inner core oligosaccharide lipid A + UDPglucose -> glucosyl-galactosyl-glucosyl-inner core oligosaccharide lipid A + proton + UDP in the cytosol. glucosyltransferase II (LPS core synthesis) (EC 2.4.1.-), no gene assigned.
- glucosyl-galactosyl-glucosyl-inner core oligosaccharide lipid A + UDPglucose -> glucosyl-glucosyl-galactosyl-glucosyl-inner core oligosaccharide lipid A + proton + UDP in the cytosol. glucosyltransferase III (LPS core synthesis) (EC 2.4.1.-), no gene assigned.
- ADP-L-glycero-D-manno-heptose + glucosyl-glucosyl-galactosyl-glucosyl-inner core oligosaccharide lipid A -> ADP + core oligosaccharide lipid A + proton in the cytosol. heptosyltransferase IV (LPS core synthesis) (EC 2.4.1.56), no gene assigned.
- CMP-3-deoxy-D-manno-octulosonate + 2,3,23-Tetrakis(beta-hydroxymyristoyl)-D-glucosaminyl-1,6-beta-D-glucosamine 1,4-bisphosphate -> CMP + proton + KDO-lipid IV(A) in the cytosol. 3-deoxy-D-manno-octulosonic acid transferase (EC 2.4.99.12), no gene assigned.
- Sedoheptulose 7-phosphate <-> D-Glycero-D-manno-heptose 7-phosphate in the cytosol. sedoheptulose 7-phosphate isomerase (reversible) (EC 5.3.1.-), no gene assigned.
- ATP + D-Glycero-D-manno-heptose 7-phosphate -> ADP + D-Glycero-D-manno-heptose 1,7-bisphosphate + proton in the cytosol. D-glycero-D-manno-heptose 7-phosphate kinase (EC 2.7.1.167, 2.7.7.70), no gene assigned.
- D-Glycero-D-manno-heptose 1,7-bisphosphate + Water -> D-Glycero-D-manno-heptose 1-phosphate + hydrogenphosphate in the cytosol. D-glycero-D-manno-heptose 1,7-bisphosphate phosphatase (EC 3.1.3.82, 3.1.3.83), encoded by Burkholderia_cepacia_LO6__.RAST.CDS.724.
- ATP + D-Glycero-D-manno-heptose 1-phosphate + proton -> ADP-D-glycero-D-manno-heptose + Diphosphate in the cytosol. D-glycero-D-manno-hepose 1-phosphate adenyltransferase (EC 2.7.1.167, 2.7.7.70), no gene assigned.
- ADP-D-glycero-D-manno-heptose -> ADP-L-glycero-D-manno-heptose in the cytosol. ADP-D-glycero-D-manno-heptose epimerase (EC 5.1.3.20), encoded by Burkholderia_cepacia_LO6__.RAST.CDS.3522.
- dTDP-4-dehydro-6-deoxy-L-mannose(2-) + proton + Nicotinamide adenine dinucleotide phosphate - reduced <-> dTDP-L-rhamnose + Nicotinamide adenine dinucleotide phosphate in the cytosol. dTDP-4-dehydrorhamnose reductase, reversible (EC 1.1.1.133), encoded by Burkholderia_cepacia_LO6__.RAST.CDS.3707 or Burkholderia_cepacia_LO6__.RAST.CDS.83.
- Water + UDP-3-O-(3-hydroxytetradecanoyl)-N-acetylglucosamine -> Acetate + UDP-3-O-(3-hydroxytetradecanoyl)-D-glucosamine in the cytosol. UDP-3-O-acetylglucosamine deacetylase (EC 3.5.1.108), encoded by Burkholderia_cepacia_LO6__.RAST.CDS.4018.
- (R)-3-Hydroxytetradecanoyl-[acyl-carrier protein] + UDP-3-O-(3-hydroxytetradecanoyl)-D-glucosamine -> acyl carrier protein + proton + UDP-2,3-bis(3-hydroxytetradecanoyl)glucosamine in the cytosol. UDP-3-O-(3-hydroxymyristoyl)glucosamine acyltransferase (EC 2.3.1.191), encoded by Burkholderia_cepacia_LO6__.RAST.CDS.2400.
- 2,3-Bis(3-hydroxytetradecanoyl)-beta-D-glucosaminyl 1-phosphate + UDP-2,3-bis(3-hydroxytetradecanoyl)glucosamine -> proton + Lipid A Disaccharide + UDP in the cytosol. Lipid A disaccaride synthase (EC 2.4.1.182), encoded by Burkholderia_cepacia_LO6__.RAST.CDS.2403.
- ATP + Lipid A Disaccharide -> ADP + proton + 2,3,23-Tetrakis(beta-hydroxymyristoyl)-D-glucosaminyl-1,6-beta-D-glucosamine 1,4-bisphosphate in the cytosol. Tetraacyldisaccharide 4kinase (EC 2.7.1.130), encoded by Burkholderia_cepacia_LO6__.RAST.CDS.1809.
- Water + UDP-2,3-bis(3-hydroxytetradecanoyl)glucosamine -> 2 proton + 2,3-Bis(3-hydroxytetradecanoyl)-beta-D-glucosaminyl 1-phosphate + UMP in the cytosol. UDP-sugar hydrolase (EC 3.6.1.45), encoded by Burkholderia_cepacia_LO6__.RAST.CDS.2325.

Genes: Burkholderia_cepacia_LO6__.RAST.CDS.3522, Burkholderia_cepacia_LO6__.RAST.CDS.1238, Burkholderia_cepacia_LO6__.RAST.CDS.724, Burkholderia_cepacia_LO6__.RAST.CDS.3681, Burkholderia_cepacia_LO6__.RAST.CDS.3590, Burkholderia_cepacia_LO6__.RAST.CDS.435, Burkholderia_cepacia_LO6__.RAST.CDS.1720, Burkholderia_cepacia_LO6__.RAST.CDS.2085, Burkholderia_cepacia_LO6__.RAST.CDS.723, Burkholderia_cepacia_LO6__.RAST.CDS.720, Burkholderia_cepacia_LO6__.RAST.CDS.433, Burkholderia_cepacia_LO6__.RAST.CDS.1807, Burkholderia_cepacia_LO6__.RAST.CDS.1567, Burkholderia_cepacia_LO6__.RAST.CDS.2300, Burkholderia_cepacia_LO6__.RAST.CDS.2403, Burkholderia_cepacia_LO6__.RAST.CDS.3707, Burkholderia_cepacia_LO6__.RAST.CDS.83, Burkholderia_cepacia_LO6__.RAST.CDS.1809, Burkholderia_cepacia_LO6__.RAST.CDS.2400, Burkholderia_cepacia_LO6__.RAST.CDS.4018, Burkholderia_cepacia_LO6__.RAST.CDS.2325

Subsystem: Lipopolysaccharide biosynthesis